Organism: Cenchrus purpureus
Source: MapMan bin assignment (PLAZA 5.0)

Genes assigned to this bin (5):
GWHGAORA002851, GWHGAORA006023, GWHGAORA006055, GWHGAORA037819, GWHGAORA049772

MapMan bin: Cell wall organisation > cellulose > cellulose synthase complex (CSC) > CSC assembly > regulatory protein (STELLO)
Identifier: 21.1.1.2.1
Parent bin: Cell wall organisation > cellulose > cellulose synthase complex (CSC) > CSC assembly
